# Cell cycle organisation > mitosis and meiosis > sister chromatid separation

Organism: Marchantia polymorpha
Source: MapMan bin assignment (PLAZA 5.0)

Cell cycle organisation > mitosis and meiosis > sister chromatid separation > cohesin regulator complex (5):
Mapoly0007s0132, Mapoly0027s0147, Mapoly0041s0038, Mapoly0048s0100, Mapoly0107s0024

Cell cycle organisation > mitosis and meiosis > sister chromatid separation > cohesin loading (3):
- Mapoly0011s0050
- Mapoly0004s0300
- Mapoly0020s0144

Cell cycle organisation > mitosis and meiosis > sister chromatid separation > cohesin establishment (3):
Mapoly0033s0057, Mapoly0004s0286, Mapoly0014s0099

Cell cycle organisation > mitosis and meiosis > sister chromatid separation > cohesin dissociation (2):
Mapoly0118s0005, Mapoly0087s0011

Cell cycle organisation > mitosis and meiosis > sister chromatid separation > spindle assembly checkpoint machinery (7):
Mapoly0007s0100, Mapoly0009s0056, Mapoly0014s0217, Mapoly0034s0031, Mapoly0036s0153, Mapoly0038s0109, Mapoly0042s0023

Cell cycle organisation > mitosis and meiosis > sister chromatid separation > meiosis II spindle orientation (1):
Mapoly0005s0164

Identifier: 13.3.4
Parent bin: Cell cycle organisation > mitosis and meiosis
Child terms with annotated genes: Cell cycle organisation > mitosis and meiosis > sister chromatid separation > cohesin regulator complex (5); Cell cycle organisation > mitosis and meiosis > sister chromatid separation > cohesin loading (3); Cell cycle organisation > mitosis and meiosis > sister chromatid separation > cohesin establishment (3); Cell cycle organisation > mitosis and meiosis > sister chromatid separation > cohesin dissociation (2); Cell cycle organisation > mitosis and meiosis > sister chromatid separation > spindle assembly checkpoint machinery (7); Cell cycle organisation > mitosis and meiosis > sister chromatid separation > meiosis II spindle orientation (1)
